Organism: Brevundimonas variabilis. Proteins placed by automatic annotation (unreviewed entries).

Member: dTDP-4-dehydrorhamnose 3,5-epimerase (EC 5.1.3.13). Genes: GGR13_000880 (A0A7W9CH63)
  dTDP-4-dehydro-6-deoxy-alpha-D-glucose = dTDP-4-dehydro-beta-L-rhamnose [RHEA:16969]
Member: dTDP-4-dehydrorhamnose reductase (EC 1.1.1.133). Genes: GGR13_001899 (A0A7W9CII0)
  dTDP-beta-L-rhamnose + NADP(+) = dTDP-4-dehydro-beta-L-rhamnose + NADPH + H(+) [RHEA:21796]

Pathway: dTDP-L-rhamnose biosynthesis (carbohydrate biosynthesis) in Brevundimonas variabilis.
